PGSC0003DMG400044141 targets
Solanum tuberosum, PlantRegMap

Method: promoter motif matches that lie in conserved elements or pass the FunTFBS conservation filter

Targets with a functional binding site (FunTFBS) (9):
PGSC0003DMG400004478, PGSC0003DMG400010611, PGSC0003DMG400042098, PGSC0003DMG400013270, PGSC0003DMG400002578, PGSC0003DMG400003946, PGSC0003DMG400003789, PGSC0003DMG401028788, PGSC0003DMG400020101

Targets with a motif in a conserved element (44):
PGSC0003DMG400001599, PGSC0003DMG400002203, PGSC0003DMG400002492, PGSC0003DMG400002727, PGSC0003DMG400003126, PGSC0003DMG400003530, PGSC0003DMG400003561, PGSC0003DMG400004759, PGSC0003DMG400005123, PGSC0003DMG400005697, PGSC0003DMG400006339, PGSC0003DMG400008099, PGSC0003DMG400009098, PGSC0003DMG400009968, PGSC0003DMG400011059, PGSC0003DMG400011077, PGSC0003DMG400011583, PGSC0003DMG400013558, PGSC0003DMG400013743, PGSC0003DMG400014221, PGSC0003DMG400014626, PGSC0003DMG400016283, PGSC0003DMG400020230, PGSC0003DMG400021528, PGSC0003DMG400021859,
PGSC0003DMG400022190, PGSC0003DMG400022234, PGSC0003DMG400024353, PGSC0003DMG400024505, PGSC0003DMG400025143, PGSC0003DMG400025148, PGSC0003DMG400026490, PGSC0003DMG400027732, PGSC0003DMG400029335, PGSC0003DMG400029645, PGSC0003DMG400030841, PGSC0003DMG400030971, PGSC0003DMG400030993, PGSC0003DMG400031800, PGSC0003DMG400032793, PGSC0003DMG400037587, PGSC0003DMG401003606, PGSC0003DMG401024742, rpoA
